Organism: Paenibacillus rigui. Proteins placed by automatic annotation (unreviewed entries).

Sub-pathway: acetyl-CoA from myo-inositol
Step 5 of 7: 5-dehydro-2-deoxygluconokinase (EC 2.7.1.92). Genes: iolC (CF651_22625, A0A229UKZ1)
  5-dehydro-2-deoxy-D-gluconate + ATP = 6-phospho-5-dehydro-2-deoxy-D-gluconate + ADP + H(+) [RHEA:13497]
Step 7 of 7: methylmalonate-semialdehyde dehydrogenase (CoA acylating) (EC 1.2.1.27). Genes: mmsA (CF651_22630, A0A229UKY6), mmsA (CF651_00400, A0A229UXY9)
  3-oxopropanoate + NAD(+) + CoA + H2O = hydrogencarbonate + acetyl-CoA + NADH + H(+) [RHEA:76615]
  2-methyl-3-oxopropanoate + NAD(+) + CoA + H2O = propanoyl-CoA + hydrogencarbonate + NADH + H(+) [RHEA:20804]

Pathway: myo-inositol degradation into acetyl-CoA (polyol metabolism) in Paenibacillus rigui.
